Pathway: N-Glycan biosynthesis - Chlamydotis macqueenii (Macqueen's bustard)
KEGG pathway cmac00510
Organism: Chlamydotis macqueenii (Macqueen's bustard) (Eukaryotes > Animals > Birds > other Neoaves)
Derived from the reference map by orthology, which does not show that the pathway is active here.
Class: Metabolism > Glycan biosynthesis and metabolism

[N-glycan precursor biosynthesis (module M00055, complete in this genome)]
1) Dolichyl phosphate => N-Acetyl-D-glucosaminyldiphosphodolichol. UDP-N-acetyl-alpha-D-glucosamine + Dolichyl phosphate <=> UMP + N-Acetyl-D-glucosaminyldiphosphodolichol (R05969, EC 2.7.8.15). Catalysed by UDP-N-acetylglucosamine--dolichyl-phosphate N-acetylglucosaminephosphotransferase: DPAGT1 (104486054).
2) N-Acetyl-D-glucosaminyldiphosphodolichol => N,N'-Chitobiosyldiphosphodolichol. UDP-N-acetyl-D-glucosamine + N-Acetyl-D-glucosaminyldiphosphodolichol <=> UDP + N,N'-Chitobiosyldiphosphodolichol (R05970, EC 2.4.1.141). Catalysed by beta-1,4-N-acetylglucosaminyltransferase: 104478893; beta-1,4-N-acetylglucosaminyltransferase: ALG14 (104480893).
3) N,N'-Chitobiosyldiphosphodolichol => (GlcNAc)2 (Man)1 (PP-Dol)1. GDP-D-mannose + N,N'-Chitobiosyldiphosphodolichol <=> GDP + G00003 (R05972, EC 2.4.1.142). Catalysed by beta-1,4-mannosyltransferase: ALG1 (104473584).
4) (GlcNAc)2 (Man)1 (PP-Dol)1 => (GlcNAc)2 (Man)2 (PP-Dol)1. GDP-D-mannose + G00003 <=> GDP + G00004 (R05973, EC 2.4.1.132). Catalysed by alpha-1,3/alpha-1,6-mannosyltransferase: ALG2 (104473388).
5) (GlcNAc)2 (Man)2 (PP-Dol)1 => (GlcNAc)2 (Man)3 (PP-Dol)1. GDP-D-mannose + G00004 <=> GDP + G00005 (R06238, EC 2.4.1.257). Catalysed by alpha-1,3/alpha-1,6-mannosyltransferase: ALG2.
6) (GlcNAc)2 (Man)3 (PP-Dol)1 => (GlcNAc)2 (Man)4 (PP-Dol)1. G00005 + GDP-D-mannose <=> G10526 + GDP (R06127, EC 2.4.1.131). Catalysed by alpha-1,2-mannosyltransferase: ALG11 (104478158).
7) (GlcNAc)2 (Man)4 (PP-Dol)1 => (GlcNAc)2 (Man)5 (PP-Dol)1. G10526 + GDP-D-mannose <=> G00006 + GDP (R06128, EC 2.4.1.131). Catalysed by alpha-1,2-mannosyltransferase: ALG11.
8) (GlcNAc)2 (Man)5 (PP-Dol)1 => (GlcNAc)2 (Man)6 (PP-Dol)1. Dolichyl phosphate D-mannose + G00006 <=> Dolichyl phosphate + G10595 (R06258, EC 2.4.1.258). Catalysed by alpha-1,3-mannosyltransferase: ALG3 (104473247).
9) (GlcNAc)2 (Man)6 (PP-Dol)1 => (GlcNAc)2 (Man)7 (PP-Dol)1. Dolichyl phosphate D-mannose + G10595 <=> Dolichyl phosphate + G10596 (R06259, EC 2.4.1.259). Catalysed by alpha-1,2-mannosyltransferase: ALG9 (104478585).
10) (GlcNAc)2 (Man)7 (PP-Dol)1 => (GlcNAc)2 (Man)8 (PP-Dol)1. Dolichyl phosphate D-mannose + G10596 <=> Dolichyl phosphate + G10597 (R06260, EC 2.4.1.260). Catalysed by alpha-1,6-mannosyltransferase: ALG12 (104482033).
11) (GlcNAc)2 (Man)8 (PP-Dol)1 => (GlcNAc)2 (Man)9 (PP-Dol)1. Dolichyl phosphate D-mannose + G10597 <=> Dolichyl phosphate + G00007 (R06261, EC 2.4.1.261). Catalysed by alpha-1,2-mannosyltransferase: ALG9.
12) From the substrate of step 1: Dolichyl phosphate => Dolichyl beta-D-glucosyl phosphate. UDP-glucose + Dolichyl phosphate <=> UDP + Dolichyl beta-D-glucosyl phosphate (R01005, EC 2.4.1.117). Catalysed by dolichyl-phosphate beta-glucosyltransferase: ALG5 (104486323).
13) Dolichyl beta-D-glucosyl phosphate + (GlcNAc)2 (Man)9 (PP-Dol)1 => (Glc)1 (GlcNAc)2 (Man)9 (PP-Dol)1. Dolichyl D-glucosyl phosphate + G00007 <=> Dolichyl phosphate + G10598 (R06262, EC 2.4.1.267). Catalysed by alpha-1,3-glucosyltransferase: ALG6 (104477562).
14) (Glc)1 (GlcNAc)2 (Man)9 (PP-Dol)1 => (Glc)2 (GlcNAc)2 (Man)9 (PP-Dol)1. Dolichyl D-glucosyl phosphate + G10598 <=> Dolichyl phosphate + G10599 (R06263, EC 2.4.1.265). Catalysed by alpha-1,3-glucosyltransferase: ALG8 (104482413).
15) (Glc)2 (GlcNAc)2 (Man)9 (PP-Dol)1 => (Glc)3 (GlcNAc)2 (Man)9 (PP-Dol)1. Dolichyl D-glucosyl phosphate + G10599 <=> Dolichyl phosphate + G00008 (R06264, EC 2.4.1.256). Catalysed by alpha-1,2-glucosyltransferase: ALG10 (104483206).

[N-glycan biosynthesis, complex type (module M00075, partly present)]
1) (GlcNAc)3 (Man)5 (Asn)1 => (GlcNAc)3 (Man)3 (Asn)1. Reaction R05984. No gene is listed for this step.
2) (GlcNAc)3 (Man)3 (Asn)1 => (GlcNAc)4 (Man)3 (Asn)1. UDP-N-acetyl-D-glucosamine + G00014 <=> UDP + G00015 (R05985, EC 2.4.1.143). Catalysed by alpha-1,6-mannosyl-glycoprotein beta-1,2-N-acetylglucosaminyltransferase: MGAT2 (104480383).
3) (GlcNAc)4 (Man)3 (Asn)1 => (GlcNAc)5 (Man)3 (Asn)1. UDP-N-acetyl-D-glucosamine + G00015 <=> UDP + G00019 (R05986, EC 2.4.1.144). Catalysed by beta-1,4-mannosyl-glycoprotein beta-1,4-N-acetylglucosaminyltransferase: MGAT3 (104483405).
4) From the product of step 2: (GlcNAc)4 (Man)3 (Asn)1 => (GlcNAc)5 (Man)3 (Asn)1. UDP-N-acetyl-D-glucosamine + G00015 <=> UDP + G00020 (R05987, EC 2.4.1.145). Catalysed by alpha-1,3-mannosylglycoprotein beta-1,4-N-acetylglucosaminyltransferase A/B: MGAT4B (104481053), 104476691, MGAT4D (104486677).
5) (GlcNAc)5 (Man)3 (Asn)1 => (GlcNAc)6 (Man)3 (Asn)1. UDP-N-acetyl-D-glucosamine + G00020 <=> UDP + G00021 (R05991, EC 2.4.1.155). Catalysed by alpha-1,3(6)-mannosylglycoprotein beta-1,6-N-acetyl-glucosaminyltransferase: MGAT5 (104481347).
6) (GlcNAc)6 (Man)3 (Asn)1 => (GlcNAc)7 (Man)3 (Asn)1. UDP-N-acetyl-D-glucosamine + G00021 <=> UDP + G00022 (R05992, EC 2.4.1.201). Catalysed by alpha-1,3-mannosylglycoprotein beta-1,4-N-acetylglucosaminyltransferase C: MGAT4C (104483079), 104482953.
7) From the product of step 2: (GlcNAc)4 (Man)3 (Asn)1 => Core fucose. GDP-L-fucose + G00015 <=> GDP + Core fucose (R05988, EC 2.4.1.68). Catalysed by glycoprotein 6-alpha-L-fucosyltransferase: FUT8 (104483378).
8) Core fucose => (Gal)2 (GlcNAc)4 (LFuc)1 (Man)3 (Asn)1. 2 UDP-D-galactose + Core fucose <=> 2 UDP + G00017 (R05989, EC 2.4.1.38). Catalysed by beta-1,4-galactosyltransferase 1: B4GALT1 (104477194); beta-1,4-galactosyltransferase 2: B4GALT2 (104479428); beta-1,4-galactosyltransferase 3: B4GALT3 (104485874).
9) (Gal)2 (GlcNAc)4 (LFuc)1 (Man)3 (Asn)1 => DS 3. 2 CMP-N-acetylneuraminate + G00017 <=> 2 CMP + DS 3 (R05990, EC 2.4.3.1). Catalysed by beta-galactoside alpha-2,6-sialyltransferase (sialyltransferase 1): ST6GAL1 (104487026).

[Further reactions]
* (GlcNAc)2 (Man)8 (Asn)1 => (GlcNAc)2 (Man)5 (Asn)1. G10694 + 3 H2O <=> G00012 + 3 D-Mannose (R12479, EC 3.2.1.113). Catalysed by mannosyl-oligosaccharide alpha-1,2-mannosidase: MAN1C1 (104478442), MAN1A2 (104481794).
* (Glc)3 (GlcNAc)2 (Man)9 (PP-Dol)1 + Protein asparagine => Dolichyl diphosphate + (Glc)3 (GlcNAc)2 (Man)9 (Asn)1. Protein asparagine + G00008 <=> Dolichyl diphosphate + G00009 (R05976, EC 2.4.99.18). Catalysed by dolichyl-diphosphooligosaccharide---protein glycosyltransferase: STT3B (104481087), STT3A (104487349); dolichyl-diphosphooligosaccharide---protein glycosyltransferase subunit 1 (ribophorin I): RPN1 (104477839); dolichyl-diphosphooligosaccharide---protein glycosyltransferase subunit 2 (ribophorin II): RPN2 (104473979); dolichyl-diphosphooligosaccharide---protein glycosyltransferase subunit DDOST/WBP1: DDOST (104473322); dolichyl-diphosphooligosaccharide---protein glycosyltransferase subunit MAGT1/TUSC3: MAGT1 (104474012); oligosaccharyltransferase complex subunit OSTC: OSTC (104474721).
* Dolichol => Dolichyl phosphate. CTP + Dolichol <=> CDP + Dolichyl phosphate (R01018, EC 2.7.1.108). Catalysed by dolichol kinase: DOLK (104482000).
* GDP-mannose + Dolichyl phosphate => Dolichyl phosphate D-mannose. GDP-mannose + Dolichyl phosphate <=> GDP + Dolichyl phosphate D-mannose (R01009, EC 2.4.1.83). Catalysed by dolichol-phosphate mannosyltransferase: DPM1 (104474129); dolichol phosphate-mannose biosynthesis regulatory protein: DPM2 (104482298).
* Dolichyl diphosphate => Dolichyl phosphate. Dolichyl diphosphate + H2O <=> Dolichyl phosphate + Orthophosphate (R01004, EC 3.6.1.43). Catalysed by dolichyldiphosphatase: DOLPP1 (104478213).
* Polyprenol => Dolichol. Dolichol + NADP+ <=> Polyprenol + NADPH + H+ (R12299, EC 1.3.1.94). Catalysed by 3-oxo-5-alpha-steroid 4-dehydrogenase 3 / polyprenol reductase: SRD5A3 (104474499).
* ditrans,polycis-Polyprenal => Dolichal. Dolichal + NADP+ <=> ditrans,polycis-Polyprenal + NADPH + H+ (R13444, EC 1.3.1.94). Catalysed by 3-oxo-5-alpha-steroid 4-dehydrogenase 3 / polyprenol reductase: SRD5A3.

[Other genes on the map]
* ST6GAL2 (104486306): LOW QUALITY PROTEIN: beta-galactoside alpha-2,6-sialyltransferase 2 [K00779; EC 2.4.3.1]

[Modules complete in this genome]
* N-glycan precursor biosynthesis (M00055)
